Indole alkaloid biosynthesis - Solanum pennellii
KEGG pathway spen00901
Organism: Solanum pennellii (Eukaryotes > Plants > Eudicots > Nightshade family)
The steps and any description are KEGG's general ones. This genome's genes are matched to them by orthology.
Class: Metabolism > Biosynthesis of other secondary metabolites

[Reactions]
Vindoline + Catharanthine <=> 3',4'-Anhydrovinblastine (R05858). Catalysed by peroxidase PRX1: 107016112, 107016238.
L-Tryptophan => Tryptamine. L-Tryptophan <=> Tryptamine + CO2 (R00685, EC 4.1.1.105, 4.1.1.28). Catalysed by aromatic-L-amino-acid/L-tryptophan decarboxylase: 107024623, 107024697, 107031654.

[Compounds on the reference map, across all species]
D-Glucose; L-Tryptophan; Tryptamine; Deacetylvindoline; Vindoline; Vomilenine; Secologanin; Raucaffricine; (19E)-Geissoschizine; Desacetoxyvindoline; Strictosidine aglycone; 3-alpha(S)-Strictosidine; 4,21-Dehydrogeissoschizine; 4-(3-Methylbut-2-enyl)-L-tryptophan; 16-Methoxy-2,3-dihydro-3-hydroxytabersonine; Elymoclavine; Strychnine; Physostigmine; Harmaline; Harmine; Ajmaline; Vinblastine; Vincristine; Lysergic acid; Ergotamine; Psilocybin; Psilocin; Agroclavine; Ajmalicine; Akuammicine; Alstonine; Brucine; Calligonine; Catharanthine; Chanoclavine-I; Harman; Sarpagine; Serpentine; Tetrahydroharmine; Tabersonine; Polyneuridine aldehyde; 16-Epivellosimine; Vellosimine; 10-Deoxysarpagine; 3',4'-Anhydrovinblastine; 19-Hydroxytabersonine; 16-Hydroxytabersonine; 16-Methoxytabersonine; Lochnericine; Horhammericine; Dialdehyde; 4,21-Dehydrocorynantheine aldehyde; Cathenamine; 19-epi-Cathenamine; Tetrahydroalstonine; 19-epi-Ajmalicine; Stemmadenine; Minovincinine; Echitovenine; Vinorine; 1,2-Dihydrovomilenine; 17-O-Acetylnorajmaline; Norajmaline; Lochnerinine; 17-O-Acetylajmaline; Chanoclavine-I aldehyde; Festuclavine; 6,8-Dimethyl-6,7-didehydroergoline; 4-Dimethylallyl-L-abrine; Fumigaclavine A; Fumigaclavine B; Fumigaclavine C; 6,8-Dimethyl-6,7,8,9-tetradehydroergoline; (3R)-3-Hydroxy-16-methoxy-1,2-didehydro-2,3-dihydrotabersonine; (3R)-3-Hydroxy-2,3-dihydrotabersonine; (3R)-3-Hydroxy-1,2-didehydro-2,3-dihydrotabersonine; 4-Hydroxytryptamine; 4-Hydroxy-L-tryptophan; Norbaeocystin; Baeocystin; Dihydrochanoclavine-I aldehyde; Paspalic acid; Rhazimal; 17-Dehydropreakuammicine; Norfluorocurarine; 18-Hydroxynorfluorocurarine; Wieland-Gumlich aldehyde; Diaboline; Prestrychnine; Isostrychnine; 10-Hydroxystrychnine; beta-Colubrine; 11-Demethylbrucine; Stemmadenine acetate; Precondylocarpine acetate; Dihydroprecondylocarpine acetate; 3,17-Didehydrostemmadenine; 17-Dehydrostemmadenine; 4-Methylajmaline; Rhazimol; Akuammiline; Dehydrosecodine; 17-Dehydropreakuammicine hydrate

[Related pathways]
Phenylalanine, tyrosine and tryptophan biosynthesis; Monoterpenoid biosynthesis
